Pathway: Polyketide sugar unit biosynthesis - Neisseria zalophi
KEGG pathway nzl00523
Organism: Neisseria zalophi (Prokaryotes > Bacteria > Betaproteobacteria > Neisseria)
Projected from a reference pathway through KEGG orthologs, so not all of it need apply to this organism.
Only part of this genome's gene assignments is listed here.
Class: Metabolism > Metabolism of terpenoids and polyketides

[dTDP-L-Rha biosynthesis, Glc-1P => dTDP-L-Rha (module M00793, complete in this genome)]
1) D-Glucose 1-phosphate => dTDP-glucose. dTTP + D-Glucose 1-phosphate <=> Diphosphate + dTDP-glucose (R02328, EC 2.7.7.24). Catalysed by glucose-1-phosphate thymidylyltransferase: rfbA (D0T92_11155).
2) dTDP-glucose => dTDP-4-oxo-6-deoxy-D-glucose. dTDP-glucose <=> dTDP-4-oxo-6-deoxy-D-glucose + H2O (R06513, EC 4.2.1.46). Catalysed by dTDP-glucose 4,6-dehydratase: rfbB (D0T92_11150).
3) dTDP-4-oxo-6-deoxy-D-glucose <=> dTDP-4-dehydro-beta-L-rhamnose (R06514, EC 5.1.3.13). Catalysed by dTDP-4-dehydrorhamnose 3,5-epimerase: rfbC (D0T92_11160).
4) dTDP-4-dehydro-beta-L-rhamnose => dTDP-L-rhamnose. dTDP-L-rhamnose + NADP+ <=> dTDP-4-dehydro-beta-L-rhamnose + NADPH + H+ (R02777, EC 1.1.1.133). Catalysed by dTDP-4-dehydrorhamnose reductase: rfbD (D0T92_05615).

[Modules complete in this genome]
  dTDP-L-Rha biosynthesis, Glc-1P => dTDP-L-Rha (M00793)
